MAPK targets/ Nuclear events mediated by MAP kinases

Organism: Caenorhabditis elegans
Source: Reactome R-CEL-450282

Inferred computationally, by protein orthology, from the curated human pathway; names of forms and residue numbers follow that pathway's proteins.

Part of: MAP kinase activation
Sub-pathways:
- CREB phosphorylation
- ERK/MAPK targets
- Activation of the AP-1 family of transcription factors

PMID: 12471242, 19767751, 17158707, 16393692, 17637696

Participating genes (sub-pathways included) (20): C49C3.10, F28C10.3, Y51B9A.9, atf-7, crh-1, fos-1, jnk-1, kgb-1, kgb-2, lip-1, mak-1, mak-2, mpk-1, mpk-2, pmk-1, pmk-2, pmk-3, rskn-1, rskn-2, zip-11